Organism: Oryza sativa Kitaake
Source: MapMan bin assignment (PLAZA 5.0)

Genes assigned to this bin (2):
- OsKitaake01g184500
- OsKitaake10g206300

MapMan bin: Photosynthesis > photorespiration > glycerate:glycolate transporter
Identifier: 1.3.8
Parent bin: Photosynthesis > photorespiration
